A KEGG organism pathway
Organism: Desulfosporosinus orientis (Prokaryotes > Bacteria > Clostridia > Desulfosporosinus)
The steps and any description are KEGG's general ones. This genome's genes are matched to them by orthology.

Reactions:
  UDP-N-acetyl-alpha-D-glucosamine => UDP-N-acetyl-3-(1-carboxyvinyl)-D-glucosamine. Phosphoenolpyruvate + UDP-N-acetyl-alpha-D-glucosamine <=> UDP-N-acetyl-3-(1-carboxyvinyl)-D-glucosamine + Orthophosphate (R00660, EC 2.5.1.7). Catalysed by UDP-N-acetylglucosamine 1-carboxyvinyltransferase: Desor_4815, Desor_5516.
  UDP-N-acetyl-3-(1-carboxyvinyl)-D-glucosamine => UDP-N-acetylmuramate. UDP-N-acetylmuramate + NAD+ <=> UDP-N-acetyl-3-(1-carboxyvinyl)-D-glucosamine + NADH + H+ (R03191, EC 1.3.1.98). Catalysed by UDP-N-acetylmuramate dehydrogenase: Desor_4816.
  UDP-N-acetylmuramate => UDP-N-acetylmuramoyl-L-alanine. ATP + UDP-N-acetylmuramate + L-Alanine <=> ADP + Orthophosphate + UDP-N-acetylmuramoyl-L-alanine (R03193, EC 6.3.2.8). Catalysed by UDP-N-acetylmuramate--alanine ligase: Desor_0301.
  UDP-N-acetylmuramoyl-L-alanine => UDP-N-acetylmuramoyl-L-alanyl-D-glutamate. ATP + UDP-N-acetylmuramoyl-L-alanine + D-Glutamate <=> ADP + Orthophosphate + UDP-N-acetylmuramoyl-L-alanyl-D-glutamate (R02783, EC 6.3.2.9). Catalysed by UDP-N-acetylmuramoylalanine--D-glutamate ligase: Desor_4820.
  UDP-N-acetylmuramoyl-L-alanyl-gamma-D-glutamyl-L-lysine + D-Alanyl-D-alanine => UDPMurNAc(oyl-L-Ala-D-gamma-Glu-L-Lys-D-Ala-D-Ala). ATP + UDP-N-acetylmuramoyl-L-alanyl-gamma-D-glutamyl-L-lysine + D-Alanyl-D-alanine <=> ADP + Orthophosphate + UDPMurNAc(oyl-L-Ala-D-gamma-Glu-L-Lys-D-Ala-D-Ala) (R04573, EC 6.3.2.10). Catalysed by UDP-N-acetylmuramoyl-tripeptide--D-alanyl-D-alanine ligase: Desor_4823.
  UDPMurNAc(oyl-L-Ala-D-gamma-Glu-L-Lys-D-Ala-D-Ala) + di-trans,poly-cis-Undecaprenyl phosphate => MurAc(oyl-L-Ala-D-gamma-Glu-L-Lys-D-Ala-D-Ala)-diphospho-undecaprenol. UDPMurNAc(oyl-L-Ala-D-gamma-Glu-L-Lys-D-Ala-D-Ala) + di-trans,poly-cis-Undecaprenyl phosphate <=> UMP + MurAc(oyl-L-Ala-D-gamma-Glu-L-Lys-D-Ala-D-Ala)-diphospho-undecaprenol (R05629, EC 2.7.8.13). Catalysed by phospho-N-acetylmuramoyl-pentapeptide-transferase: Desor_4822.
  MurAc(oyl-L-Ala-D-gamma-Glu-L-Lys-D-Ala-D-Ala)-diphospho-undecaprenol => Undecaprenyl-diphospho-N-acetylmuramoyl-(N-acetylglucosamine)-L-alanyl-gamma-D-glutamyl-L-lysyl-D-alanyl-D-alanine. MurAc(oyl-L-Ala-D-gamma-Glu-L-Lys-D-Ala-D-Ala)-diphospho-undecaprenol + UDP-N-acetyl-alpha-D-glucosamine <=> Undecaprenyl-diphospho-N-acetylmuramoyl-(N-acetylglucosamine)-L-alanyl-gamma-D-glutamyl-L-lysyl-D-alanyl-D-alanine + UDP (R05662, EC 2.4.1.227). Catalysed by UDP-N-acetylglucosamine--N-acetylmuramyl-(pentapeptide) pyrophosphoryl-undecaprenol N-acetylglucosamine transferase: Desor_4818.
  Undecaprenyl-diphospho-N-acetylmuramoyl-(N-acetylglucosamine)-L-alanyl-gamma-D-glutamyl-L-lysyl-D-alanyl-D-alanine => Undecaprenyl-diphospho-N-acetylmuramoyl-(N-acetylglucosamine)-L-alanyl-D-isoglutaminyl-L-lysyl-D-alanyl-D-alanine. ATP + Undecaprenyl-diphospho-N-acetylmuramoyl-(N-acetylglucosamine)-L-alanyl-gamma-D-glutamyl-L-lysyl-D-alanyl-D-alanine + Ammonia <=> ADP + Orthophosphate + Undecaprenyl-diphospho-N-acetylmuramoyl-(N-acetylglucosamine)-L-alanyl-D-isoglutaminyl-L-lysyl-D-alanyl-D-alanine (R05030, EC 6.3.5.13). Catalysed by lipid II isoglutaminyl synthase (glutamine-hydrolysing): Desor_0525; lipid II isoglutaminyl synthase (glutamine-hydrolysing): Desor_0524.
  UDP-N-acetylmuramoyl-L-alanyl-D-glutamate => UDP-N-acetylmuramoyl-L-alanyl-gamma-D-glutamyl-meso-2,6-diaminopimelate. ATP + UDP-N-acetylmuramoyl-L-alanyl-D-glutamate + meso-2,6-Diaminoheptanedioate <=> ADP + Orthophosphate + UDP-N-acetylmuramoyl-L-alanyl-gamma-D-glutamyl-meso-2,6-diaminopimelate (R02788, EC 6.3.2.13). Catalysed by UDP-N-acetylmuramoyl-L-alanyl-D-glutamate--2,6-diaminopimelate ligase: Desor_4824.
  UDP-N-acetylmuramoyl-L-alanyl-gamma-D-glutamyl-meso-2,6-diaminopimelate + D-Alanyl-D-alanine => UDP-N-acetylmuramoyl-L-alanyl-D-glutamyl-6-carboxy-L-lysyl-D-alanyl-D-alanine. ATP + UDP-N-acetylmuramoyl-L-alanyl-gamma-D-glutamyl-meso-2,6-diaminopimelate + D-Alanyl-D-alanine <=> ADP + Orthophosphate + UDP-N-acetylmuramoyl-L-alanyl-D-glutamyl-6-carboxy-L-lysyl-D-alanyl-D-alanine (R04617, EC 6.3.2.10). Catalysed by UDP-N-acetylmuramoyl-tripeptide--D-alanyl-D-alanine ligase: Desor_4823.
  UDP-N-acetylmuramoyl-L-alanyl-D-glutamyl-6-carboxy-L-lysyl-D-alanyl-D-alanine + di-trans,poly-cis-Undecaprenyl phosphate => Undecaprenyl-diphospho-N-acetylmuramoyl-L-alanyl-D-glutamyl-meso-2,6-diaminopimeloyl-D-alanyl-D-alanine. UDP-N-acetylmuramoyl-L-alanyl-D-glutamyl-6-carboxy-L-lysyl-D-alanyl-D-alanine + di-trans,poly-cis-Undecaprenyl phosphate <=> UMP + Undecaprenyl-diphospho-N-acetylmuramoyl-L-alanyl-D-glutamyl-meso-2,6-diaminopimeloyl-D-alanyl-D-alanine (R05630, EC 2.7.8.13). Catalysed by phospho-N-acetylmuramoyl-pentapeptide-transferase: Desor_4822.
  Undecaprenyl-diphospho-N-acetylmuramoyl-L-alanyl-D-glutamyl-meso-2,6-diaminopimeloyl-D-alanyl-D-alanine => Undecaprenyl-diphospho-N-acetylmuramoyl-(N-acetylglucosamine)-L-alanyl-D-glutamyl-meso-2,6-diaminopimeloyl-D-alanyl-D-alanine. Undecaprenyl-diphospho-N-acetylmuramoyl-L-alanyl-D-glutamyl-meso-2,6-diaminopimeloyl-D-alanyl-D-alanine + UDP-N-acetyl-alpha-D-glucosamine <=> Undecaprenyl-diphospho-N-acetylmuramoyl-(N-acetylglucosamine)-L-alanyl-D-glutamyl-meso-2,6-diaminopimeloyl-D-alanyl-D-alanine + UDP (R05032, EC 2.4.1.227). Catalysed by UDP-N-acetylglucosamine--N-acetylmuramyl-(pentapeptide) pyrophosphoryl-undecaprenol N-acetylglucosamine transferase: Desor_4818.
  UDP-N-acetyl-3-(1-carboxyvinyl)-D-glucosamine => UDP-N-acetylmuramate. UDP-N-acetylmuramate + NADP+ <=> UDP-N-acetyl-3-(1-carboxyvinyl)-D-glucosamine + NADPH + H+ (R03192, EC 1.3.1.98). Catalysed by UDP-N-acetylmuramate dehydrogenase: Desor_4816.
  D-Alanine <=> D-Alanyl-D-alanine. ATP + 2 D-Alanine <=> ADP + Orthophosphate + D-Alanyl-D-alanine (R01150, EC 6.3.2.4). Catalysed by D-alanine-D-alanine ligase: Desor_3197.
  trans,trans-Farnesyl diphosphate => di-trans,poly-cis-Undecaprenyl diphosphate. trans,trans-Farnesyl diphosphate + 8 Isopentenyl diphosphate <=> di-trans,poly-cis-Undecaprenyl diphosphate + 8 Diphosphate (R06447, EC 2.5.1.31). Catalysed by undecaprenyl diphosphate synthase: Desor_4643.
  di-trans,poly-cis-Undecaprenyl diphosphate => di-trans,poly-cis-Undecaprenyl phosphate. di-trans,poly-cis-Undecaprenyl diphosphate + H2O <=> di-trans,poly-cis-Undecaprenyl phosphate + Orthophosphate (R05627, EC 3.6.1.27). Catalysed by undecaprenyl-diphosphatase: Desor_0523; undecaprenyl-diphosphatase: Desor_1601, Desor_2920.

Other genes on the map:
  Desor_0160: penicillin-binding protein, 1A family [K05366; EC 2.4.99.28, 3.4.16.4]
  Desor_2267: penicillin-binding protein, 1A family [K12555; EC 2.4.99.28, 3.4.16.4]
  Desor_2410: penicillin-binding protein, 1A family [K12555; EC 2.4.99.28, 3.4.16.4]
  Desor_5210: penicillin-binding protein 2 [K05515; EC 3.4.16.4]
  Desor_3243: cell division protein FtsI/penicillin-binding protein 2 [K08384]
  Desor_4825: cell division protein FtsI/penicillin-binding protein 2 [K08384]
  Desor_4727: cell division protein FtsI/penicillin-binding protein 2 [K05364]
  Desor_1070: D-alanyl-D-alanine carboxypeptidase [K07258; EC 3.4.16.4]
  Desor_3211: D-alanyl-D-alanine carboxypeptidase [K07258; EC 3.4.16.4]
  Desor_3887: D-alanyl-D-alanine carboxypeptidase [K07258; EC 3.4.16.4]
  Desor_4616: D-alanyl-D-alanine carboxypeptidase [K07258; EC 3.4.16.4]
  Desor_3193: D-alanyl-D-alanine carboxypeptidase [K07258; EC 3.4.16.4]

Name of this pathway: Peptidoglycan biosynthesis - Desulfosporosinus orientis
KEGG pathway dor00550
Class: Metabolism > Glycan biosynthesis and metabolism

Peptidoglycan is a macromolecule made of long aminosugar strands cross-linked by short peptides. It forms the cell wall in bacteria surrounding the cytoplasmic membrane. The glycan strands are typically comprised of repeating N-acetylglucosamine (GlcNAc) and N-acetylmuramic acid (MurNAc) disaccharides. Each MurNAc is linked to a peptide of three to five amino acid residues. Disaccharide subunits are first assembled on the cytoplasmic side of the bacterial membrane on a polyisoprenoid anchor (lipid I and II). Polymerization of disaccharide subunits by transglycosylases and cross-linking of glycan strands by transpeptidases occur on the other side of the membrane. Bacterial cell wall biosynthesis inhibitors form a major class of antibiotics.
